Pyridoxal 5'-phosphate biosynthesis in Rhodococcoides kyotonense

Class: Cofactor biosynthesis. Proteins placed by automatic annotation (unreviewed entries).

Member: pyridoxal 5'-phosphate synthase (glutamine hydrolyzing) (EC 4.3.3.6). Genes: pdxS (A3K89_02755, A0A177YGA2), pdxS (SAMN05421642_101220, A0A239CW07)
  aldehydo-D-ribose 5-phosphate + D-glyceraldehyde 3-phosphate + L-glutamine = pyridoxal 5'-phosphate + L-glutamate + phosphate + 3 H2O + H(+) [RHEA:31507]
Member: pyridoxal 5'-phosphate synthase (glutamine hydrolyzing) (EC 4.3.3.6); glutaminase (EC 3.5.1.2). Genes: pdxT (A3K89_02740, A0A177YGU7), pdxT (SAMN05421642_101217, A0A239CVT8)
  aldehydo-D-ribose 5-phosphate + D-glyceraldehyde 3-phosphate + L-glutamine = pyridoxal 5'-phosphate + L-glutamate + phosphate + 3 H2O + H(+) [RHEA:31507]
  L-glutamine + H2O = L-glutamate + NH4(+) [RHEA:15889]
